A KEGG organism pathway
Organism: Cebidichthys violaceus (monkeyface prickleback) (Eukaryotes > Animals > Fishes > other Teleostei)
The steps and any description are KEGG's general ones. This genome's genes are matched to them by orthology.

[Reactions]
1-Methylxanthine => 1-Methyluric acid. 1-Methylxanthine + H2O + Oxygen <=> 1-Methyluric acid + Hydrogen peroxide (R07942, EC 1.17.3.2). Catalysed by xanthine dehydrogenase/oxidase: xdh (137887496).
1,3,7-Trimethyluric acid => 3,6,8-Trimethylallantoin. 1,3,7-Trimethyluric acid + Oxygen + 2 H2O <=> 3,6,8-Trimethylallantoin + CO2 + Hydrogen peroxide (R07981, EC 1.7.3.3). Catalysed by urate oxidase: uox (137870318).
1,7-Dimethylxanthine <=> 5-Acetylamino-6-formylamino-3-methyluracil (R07940, EC 2.3.1.5). Catalysed by arylamine N-acetyltransferase: 137887500, 137887513, 137887581, 137887630.
1,7-Dimethylxanthine => 1,7-Dimethyluric acid. 1,7-Dimethylxanthine + Oxygen + H2O <=> 1,7-Dimethyluric acid + Hydrogen peroxide (R07977, EC 1.17.3.2). Catalysed by xanthine dehydrogenase/oxidase: xdh.
Theobromine => 3,7-Dimethyluric acid. Theobromine + H2O + Oxygen <=> 3,7-Dimethyluric acid + Hydrogen peroxide (R07978, EC 1.17.3.2). Catalysed by xanthine dehydrogenase/oxidase: xdh.
7-Methylxanthine => 7-Methyluric acid. 7-Methylxanthine + Oxygen + H2O <=> 7-Methyluric acid + Hydrogen peroxide (R07979, EC 1.17.3.2). Catalysed by xanthine dehydrogenase/oxidase: xdh.

The pathway described above: Caffeine metabolism - Cebidichthys violaceus (monkeyface prickleback)
KEGG pathway cve00232
Class: Metabolism > Biosynthesis of other secondary metabolites
